L-proline biosynthesis in Seonamhaeicola aphaedonensis

Class: Amino-acid biosynthesis. Proteins placed by automatic annotation (unreviewed entries).

Sub-pathway: L-glutamate 5-semialdehyde from L-glutamate
Step 1 of 2: glutamate 5-kinase (EC 2.7.2.11). Genes: proB (DFQ02_105182, A0A3D9HET1), proB (DFQ02_101260, A0A3D9HLF1)
  L-glutamate + ATP = L-glutamyl 5-phosphate + ADP [RHEA:14877]
Step 2 of 2: glutamate-5-semialdehyde dehydrogenase (EC 1.2.1.41). Genes: proA (DFQ02_101261, A0A3D9HMW4)
  L-glutamate 5-semialdehyde + phosphate + NADP(+) = L-glutamyl 5-phosphate + NADPH + H(+) [RHEA:19541]

Sub-pathway: L-proline from L-glutamate 5-semialdehyde
Step 1 of 1: pyrroline-5-carboxylate reductase (EC 1.5.1.2). Genes: proC (DFQ02_101263, A0A3D9HL92)
  L-proline + NAD(+) = (S)-1-pyrroline-5-carboxylate + NADH + 2 H(+) [RHEA:14105]
  L-proline + NADP(+) = (S)-1-pyrroline-5-carboxylate + NADPH + 2 H(+) [RHEA:14109]
Step 1 of 1: pyrroline-5-carboxylate reductase (EC 1.5.1.2). Genes: proC (DFQ02_105181, A0A3D9HEQ1)
  L-proline + NADP(+) = (S)-1-pyrroline-5-carboxylate + NADPH + 2 H(+) [RHEA:14109]
  L-proline + NAD(+) = (S)-1-pyrroline-5-carboxylate + NADH + 2 H(+) [RHEA:14105]

Not placed at a step:
Other members. Genes: DFQ02_102401 (A0A3D9HJC2)
